Organism: Calotropis gigantea
Source: CgiganteaCyc enzyme list, placed on PMN pathways by enzyme name (computationally predicted pathway/genome database)

Reaction steps:
1. geranylgeranyl diphosphate => (-)-ent-copalyl diphosphate (EC 5.5.1.13)
   enzyme: ent-copalyl diphosphate synthase, encoded by CAL_G013332
2. (-)-ent-copalyl diphosphate => diphosphate + ent-kaurene (EC 4.2.3.19)
   enzyme: ent-kaurene synthase, encoded by CAL_G006127
3. H+ + ent-kaurene + dioxygen + NADPH => H2O + NADP+ + ent-kaurenol (EC 1.14.13.78)
   enzyme: ent-kaur-16-ene oxidase, encoded by CAL_G007695
4. ent-kaurenol + NADPH + H+ + dioxygen => ent-kaurenal + NADP+ + 2 H2O (EC 1.14.13.78)
   enzyme: ent-kaurenol 19-dehydrogenase, encoded by CAL_G007695
5. ent-kaurenal + NADPH + dioxygen => ent-kaur-16-en-19-oate + NADP+ + H2O (EC 1.14.13.78)
   enzyme: ent-kaurenal 19-hydroxylase, encoded by CAL_G007695
6. H+ + ent-kaur-16-en-19-oate + dioxygen + NADPH => ent-7α-hydroxykaur-16-en-19-oate + H2O + NADP+ (EC 1.14.13.79)
   enzyme: ent-kaurenoate monooxygenase, encoded by CAL_G009022, CAL_G009020, CAL_G009023, CAL_G005798
7. ent-7α-hydroxykaur-16-en-19-oate + NADPH + H+ + dioxygen => gibberellin A12-aldehyde + NADP+ + 2 H2O (EC 1.14.13.79)
   no enzyme is linked to this step in the database
8. gibberellin A12-aldehyde + NADPH + dioxygen => gibberellin A12 + NADP+ + H2O (EC 1.14.13.79)
   enzyme: GA12-aldehyde monooxygenase, encoded by CAL_G009022, CAL_G009020, CAL_G009023, CAL_G005798

Genes (7): CAL_G013332, CAL_G006127, CAL_G007695, CAL_G009022, CAL_G009020, CAL_G009023, CAL_G005798

This is the pathway superpathway of gibberellin GA12 biosynthesis

Identifier: PWY-5053
Pathway class: Gibberellin and Gibberellin Precursor Biosynthesis
Sub-pathways: GA12 biosynthesis; ent-kaurene biosynthesis I
Linked pathways: geranylgeranyl diphosphate -> geranylgeranyl diphosphate biosynthesis
Evidence in the reference record: computational

Summary (from the reference record of this pathway):
Note: The existence of this superpathway in poplar has been computationally predicted. A preliminary review by a curator indicates that the pathway might be relevant in poplar. Most importantly, GA12, which is derived from ent-kaurene, and many of its downstream products have been detected in Populus species [PMID 10888850, 11941469, 11867101, 19228336] and the steps of GA12 biosynthesis appear to be conserved among higher plants [PMID 16236158]. In addition, there is evidence for the transcription of a putative ent-copalyl diphosphate synthase in Populus tremula [PMID 16236158]. Nevertheless, the existence of this pathway in poplar has not been experimentally verified. For more information on the pathway please refer to the corresponding PlantCyc pathway linked to this page and please refer to the component subpathways linked to this pathway.
